MapMan bin: Lipid metabolism > glycerolipid metabolism > phosphatidate biosynthesis > plastidial phosphatidate biosynthesis > dihydroxyacetone phosphate reductase (SFD1)
Species: Zea mays
Database: MapMan bin assignment (MapMan store resource 537)
Identifier: 5.2.1.1.1
Parent bin: Lipid metabolism > glycerolipid metabolism > phosphatidate biosynthesis > plastidial phosphatidate biosynthesis

Genes assigned to this bin (1):
- LOC100383152 (Glycerol-3-phosphate dehydrogenase [NAD(+)] 2 chloroplastic)
